A KEGG organism pathway
Organism: Malus sylvestris (European crab apple) (Eukaryotes > Plants > Eudicots > Rose family)
Genes are placed on KEGG's reference pathway by orthology. The organism may not use every step.

[Reaction sequence 1]
Step 1: Nitrate => Nitrite. Nitrite + NAD+ + H2O <=> Nitrate + NADH + H+ (R00794, EC 1.7.1.1, 1.7.1.2). Catalysed by nitrate reductase (NAD(P)H): LOC126603903 (126603903), LOC126632297 (126632297). Alternatively: Nitrite + NADP+ + H2O <=> Nitrate + NADPH + H+ (R00796, EC 1.7.1.2, 1.7.1.3). Catalysed by nitrate reductase (NAD(P)H): LOC126603903, LOC126632297.
Step 2: Nitrite => Ammonia. Ammonia + 2 H2O + 6 Oxidized ferredoxin <=> Nitrite + 6 Reduced ferredoxin + 6 H+ (R00790, EC 1.7.7.1). Catalysed by ferredoxin-nitrite reductase: NIR1 (126622412).

[Further reactions]
Ammonia => L-Glutamine. ATP + L-Glutamate + Ammonia <=> ADP + Orthophosphate + L-Glutamine (R00253, EC 6.3.1.2). Catalysed by glutamine synthetase: 126582344, 126595769, 126597535, 126599361, 126606279, 126607000, 126610341.
L-Glutamine => L-Glutamate. 2 L-Glutamate + 2 Oxidized ferredoxin <=> L-Glutamine + 2-Oxoglutarate + 2 Reduced ferredoxin + 2 H+ (R00021, EC 1.4.7.1). Catalysed by glutamate synthase (ferredoxin): GLU2 (126598854).
L-Glutamate <=> Ammonia. L-Glutamate + NAD+ + H2O <=> 2-Oxoglutarate + Ammonia + NADH + H+ (R00243, EC 1.4.1.3). Catalysed by glutamate dehydrogenase (NAD(P)+): GDH1 (126593096), 126600997, 126620046, 126621619, 126629172.
L-Glutamate <=> Ammonia. L-Glutamate + NADP+ + H2O <=> 2-Oxoglutarate + Ammonia + NADPH + H+ (R00248, EC 1.4.1.3, 1.4.1.4). Catalysed by glutamate dehydrogenase (NAD(P)+): GDH1, 126600997, 126620046, 126621619, 126629172; glutamate dehydrogenase (NADP+): 126582297, 126612662.
L-Glutamine => L-Glutamate. 2 L-Glutamate + NAD+ <=> L-Glutamine + 2-Oxoglutarate + NADH + H+ (R00093, EC 1.4.1.14). Catalysed by glutamate synthase (NADH): GLT1 (126624044), 126629149.
CO2 => HCO3-. HCO3- + H+ <=> CO2 + H2O (R10092, EC 4.2.1.1). Catalysed by carbonic anhydrase: 126583534, 126596907; carbonic anhydrase: LOC126589477 (126589477), LOC126590700 (126590700), ACA1 (126591934), LOC126592188 (126592188), LOC126593045 (126593045), LOC126593789 (126593789), LOC126598670 (126598670), LOC126616523 (126616523), LOC126617268 (126617268), LOC126619574 (126619574), LOC126619575 (126619575).
HCO3- + Cyanate => Carbamate. Cyanate + H+ + HCO3- <=> CO2 + Carbamate (R03546, EC 4.2.1.104). Catalysed by cyanate lyase: CYN (126597110).
Formamide => Ammonia + Formate. Formamide + H2O <=> Formate + Ammonia (R00524, EC 3.5.1.49). Catalysed by formamidase: 126602059.

Name of this pathway: Nitrogen metabolism - Malus sylvestris (European crab apple)
KEGG pathway msyl00910
Class: Metabolism > Energy metabolism

[Modules complete in this genome]
Assimilatory nitrate reduction, nitrate => ammonia (M00531)
